Lipid IV(A) biosynthesis in Veillonella tobetsuensis

Class: Glycolipid biosynthesis. Proteins placed by automatic annotation (unreviewed entries).

Sub-pathway: lipid IV(A) from (3R)-3-hydroxytetradecanoyl-[acyl-carrier-protein] and UDP-N-acetyl-alpha-D-glucosamine
Step 1 of 6: acyl-[acyl-carrier-protein]--UDP-N-acetylglucosamine O-acyltransferase (EC 2.3.1.129). Genes: lpxA (PAGU1579_11820, A0A2S7ZRM4)
  a (3R)-hydroxyacyl-[ACP] + UDP-N-acetyl-alpha-D-glucosamine = a UDP-3-O-[(3R)-3-hydroxyacyl]-N-acetyl-alpha-D-glucosamine + holo-[ACP] [RHEA:67812]
Step 2 of 6: UDP-3-O-acyl-N-acetylglucosamine deacetylase (EC 3.5.1.108). Genes: lpxC (PAGU1579_11800, A0A480B7F3)
  a UDP-3-O-[(3R)-3-hydroxyacyl]-N-acetyl-alpha-D-glucosamine + H2O = a UDP-3-O-[(3R)-3-hydroxyacyl]-alpha-D-glucosamine + acetate [RHEA:67816]
Step 6 of 6: tetraacyldisaccharide 4'-kinase (EC 2.7.1.130). Genes: lpxK (PAGU1579_11870, A0A480B2R2)
  a lipid A disaccharide + ATP = a lipid IVA + ADP + H(+) [RHEA:67840]
